Protein homeostasis > ubiquitin-proteasome system > ubiquitin-fold protein conjugation > MUB conjugation > ubiquitin-fold protein (MUB)
Populus trichocarpa, MapMan bin assignment (PLAZA 5.0)

Identifier: 19.2.2.5.1
Parent bin: Protein homeostasis > ubiquitin-proteasome system > ubiquitin-fold protein conjugation > MUB conjugation

Genes assigned to this bin (7):
LOC18107246 LOC7456624 LOC7467876 LOC7472614 LOC7484867 LOC7495135 LOC7495806
